Methionine biosynthesis in Aerococcus Group 1 ACS-120-V-Col10a

Genome GCF_000193205.1 (Bacilli); 5 of 10 orthologous groups present.

- ThrA, Homoserine dehydrogenase (COG0460; EC 1.1.1.3): HMPREF9243_RS06770 (WP_013668985.1, 426 aa)
  (1) L-homoserine + NAD(+) = L-aspartate 4-semialdehyde + NADH + H(+). (2) L-homoserine + NADP(+) = L-aspartate 4-semialdehyde + NADPH + H(+)
- MetA, Homoserine O-succinyltransferase (COG1897; EC 2.3.1.46): HMPREF9243_RS06880 (WP_013670041.1, 308 aa)
  L-homoserine + succinyl-CoA = O-succinyl-L-homoserine + CoA
- MetC, Cystathionine gamma-synthase (COG0626; EC 2.5.1.48): HMPREF9243_RS00285 (WP_013668798.1, 364 aa)
  O-succinyl-L-homoserine + L-cysteine = L,L-cystathionine + succinate + H(+)
- MetE, Methionine synthase II (cobalamin-independent) (COG0620; EC 2.1.1.14): HMPREF9243_RS08265 (WP_013668918.1, 759 aa), HMPREF9243_RS08800 (WP_041706269.1, 402 aa)
  5-methyltetrahydropteroyltri-L-glutamate + L-homocysteine = tetrahydropteroyltri-L-glutamate + L-methionine
- MetK, S-adenosylmethionine synthetase (COG0192; EC 2.5.1.6): HMPREF9243_RS07685 (WP_013669702.1, 403 aa)
  L-methionine + ATP + H2O = S-adenosyl-L-methionine + phosphate + diphosphate
Not found in this genome: MET2 (COG2021), MET17 (COG2873), MetH1 (COG0646), MetH2 (COG1410), MetK2 (COG1812)
